Gut microbiome atlas model msp_0358: Glutathione metabolism
Organism: unclassified Anaerobutyricum (metagenomic species pangenome msp_0358)
3 reactions.
The model file names no subsystems; reactions are grouped by the subsystem or pathway that their identifiers have in BiGG, VMH, KEGG or MetaCyc, so a group may be only a fragment of its pathway.

reaction | equation | compartment | EC | gene rule | PMID
rxn00198: Isocitrate:NADP+ oxidoreductase (decarboxylating) | NADP + Isocitrate => NADPH + CO2 + 2-Oxoglutarate | cytosol | 1.1.1.42 | - | -
rxn00350: glutathione hydralase (periplasmic) | H2O + GSH <=> L-Glutamate + Cys-Gly | cytosol | 2.3.2.2, 3.4.11.4 | - | -
rxn00650: membrane alanyl aminopeptidase | H2O + Cys-Gly <=> Glycine + L-Cysteine | cytosol | 3.4.11.2, 3.4.11.1, 3.4.11.23, 3.4.13.3 | - | -